Thymidylate biosynthesis in Candidatus Coatesbacteria bacterium

Genome GCA_020348885.1 (Other_Bacteria); 3 of 7 orthologous groups present.

- Dcd, dCTP deaminase (COG0717; EC 3.5.4.13): JSW52_05680 (UCE28408.1, 157 aa)
  dCTP + H2O + H(+) = dUTP + NH4(+)
- ThyX, Thymidylate synthase, FAD-dependent (COG1351; EC 2.1.1.148): JSW52_04335 (UCE27987.1, 492 aa)
  dUMP + (6R)-5,10-methylene-5,6,7,8-tetrahydrofolate + NADPH + H(+) = dTMP + (6S)-5,6,7,8-tetrahydrofolate + NADP(+)
- Tmk, Thymidylate kinase (COG0125; EC 2.7.4.9): JSW52_10240 (UCE28446.1, 206 aa)
  dTMP + ATP = dTDP + ADP
Not found in this genome: NrdD (COG1328), Dut (COG0756), Dut2 (COG4508), ThyA (COG0207)
